XMP biosynthesis via salvage pathway in Methylomagnum ishizawai

Class: Purine metabolism. Proteins placed by automatic annotation (unreviewed entries).

Sub-pathway: XMP from xanthine
Step 1 of 1: xanthine phosphoribosyltransferase (EC 2.4.2.22). Genes: xpt (SAMN02949497_1120, A0A1Y6CT95)
  XMP + diphosphate = xanthine + 5-phospho-alpha-D-ribose 1-diphosphate [RHEA:10800]
